# lethal congenital contracture syndrome 2

Organism: Mus musculus
Source: Rat Genome Database disease ontology annotations
Evidence codes: ISO sequence orthology

A lethal congenital contracture syndrome that can be that has material basis in homozygous mutation in the ERBB3 gene on chromosome 12q13.

Genes annotated directly (1):
- Erbb3 (erb-b2 receptor tyrosine kinase 3): ISO from CTD; ISO from OMIM; ISO from ClinVar PMID:25741868

Identifier: DOID:0060560
Synonyms: LCCS2; multiple contracture syndrome, Israeli-Bedouin type; multiple contracture syndrome, Israeli Bedouin type A
Parent terms: is a lethal congenital contracture syndrome
